Lipids in Taylorella equigenitalis ATCC 35865
Subsystem of EMBL GEMs Taylorella equigenitalis ATCC 35865, a genome-scale metabolic model of Taylorella equigenitalis ATCC 35865. It holds 4 reactions and 1 gene.
The model file names no subsystems; reactions are grouped by the subsystem or pathway that their identifiers have in BiGG, VMH, KEGG or MetaCyc, so a group may be only a fragment of its pathway.

reaction | equation | compartment | EC | gene rule | PMID
ACACT5r_1: Acetyl CoA C acyltransferase  decanoyl CoA | Acetyl-CoA + Decanoyl CoA <=> 3-Oxododecanoyl-CoA + CoA | cytosol | 2.3.1.16 | - | -
ACACT6r_1: Acetyl CoA C acyltransferase  dodecanoyl CoA | Acetyl-CoA + Dodecanoyl CoA n C120CoA <=> 3-Oxotetradecanoyl-CoA + CoA | cytosol | - | - | -
ACOAD4_1: Acyl CoA dehydrogenase  decanoyl CoA | NAD+ + Decanoyl CoA <=> Trans-Dec-2-enoyl-CoA + H+ + NADH | cytosol | 1.1.1, 1.3.99.3 | EL142_RS07760 [WP_014840664_1] | -
ACOAD5_1: Acyl CoA dehydrogenase  dodecanoyl CoA | NAD+ + Dodecanoyl CoA n C120CoA <=> H+ + NADH + Trans Dodec 2 enoyl CoA | cytosol | - | EL142_RS07760 [WP_014840664_1] | -